A KEGG organism pathway
Organism: Flavobacterium ammoniigenes (Prokaryotes > Bacteria > Bacteroidota > Flavobacterium)
Projected from a reference pathway through KEGG orthologs, so not all of it need apply to this organism.

Genes
- eno (GENT5_09960): enolase [K01689; EC 4.2.1.11]
- pnp (GENT5_01010): polyribonucleotide nucleotidyltransferase [K00962; EC 2.7.7.8]
- GENT5_16750: DEAD/DEAH box helicase [K11927; EC 5.6.2.7]
- rhlE (GENT5_19040): DEAD/DEAH box helicase [K11927; EC 5.6.2.7]
- rnr (GENT5_05610): ribonuclease R [K12573; EC 3.1.13.1]
- dbpA (GENT5_18250): helicase [K05592; EC 5.6.2.7]
- GENT5_19300: DEAD/DEAH box helicase [K05592; EC 5.6.2.7]
- recQ1 (GENT5_10480): ATP-dependent DNA helicase RecQ [K03654; EC 5.6.2.4]
- recQ2 (GENT5_11190): ATP-dependent DNA helicase RecQ2 [K03654; EC 5.6.2.4]
- rho (GENT5_18270): transcription termination factor Rho [K03628]
- rny (GENT5_11280): ribonuclease Y [K18682; EC 3.1.-.-]
- pfkA (GENT5_16900): ATP-dependent 6-phosphofructokinase [K00850; EC 2.7.1.11]
- dnaK (GENT5_13350): chaperone protein DnaK [K04043]
- groL (GENT5_00920): 60 kDa chaperonin [K04077; EC 5.6.1.7]
- ppk (GENT5_16590): polyphosphate kinase [K00937; EC 2.7.4.1]

This pathway is RNA degradation - Flavobacterium ammoniigenes.
KEGG pathway fan03018
Class: Genetic Information Processing > Folding, sorting and degradation
